Acetyl-CoA biosynthesis in Allochromatium humboldtianum

Class: Metabolic intermediate biosynthesis. Proteins placed by automatic annotation (unreviewed entries).

Sub-pathway: acetyl-CoA from acetate
Step 1 of 2: acetate kinase (EC 2.7.2.1). Genes: ackA (HW932_06780, A0A850R5I4), ackA (HW932_17595, A0A850RFV5)
  acetate + ATP = acetyl phosphate + ADP [RHEA:11352]
Step 2 of 2: phosphate acetyltransferase (EC 2.3.1.8). Genes: pta (HW932_17600, A0A850RI03)
  acetyl-CoA + phosphate = acetyl phosphate + CoA [RHEA:19521]
